Organism: Candidatus Mikella endobia, genome GCF_900048045.1 (Gammaproteobacteria); 1 of 11 orthologous groups of one pathway present.

- PrsA, Phosphoribosylpyrophosphate synthetase (COG0462; EC 2.7.6.1): A4A67_RS00960 (WP_158647762.1, 315 aa)
Not found in this genome: HisG (COG0040), HisI2 (COG0140), HisI1 (COG0139), HisA (COG0106), HisF (COG0107), HisH (COG0118), HisB2 (COG0131), HisB1/GmhB (COG0241), HIS2 (COG1387), HisD (COG0141)

Pathway or system: Histidine biosynthesis.
